# Bacterial secretion system - Azospirillum thiophilum
KEGG pathway ati03070
Organism: Azospirillum thiophilum (Prokaryotes > Bacteria > Alphaproteobacteria > Azospirillum)
Projected from a reference pathway through KEGG orthologs, so not all of it need apply to this organism.
Class: Environmental Information Processing > Membrane transport

Gram-negative bacteria secrete a wide range of proteins whose functions include biogenesis of organelles, such as pilli and flagella, nutrient acquisition, virulence, and efflux of drugs and other toxins. Six distinct secretion systems have been shown to mediate protein export through the inner and outer membranes of Gram-negative bacteria. These pathways are highly conserved throughout the Gram-negative bacterial species. In Gram-positive bacteria, secreted proteins are commonly translocated across the single membrane by the Sec pathway or the two-arginine (Tat) pathway.

Genes
- AL072_13210: hypothetical protein [K12340]
- AL072_29495: hypothetical protein [K12340]
- AL072_18595: secretion protein [K11003]
- AL072_27505: secretion protein [K11003]
- AL072_31735: secretion protein HlyD [K11003]
- AL072_32400: secretion protein HlyD [K11003]
- AL072_18600: peptidase C39 [K11004]
- AL072_27510: peptidase C39 [K11004]
- AL072_31730: peptidase C39 [K11004]
- AL072_32395: peptidase C39 [K11004]
- AL072_11935: preprotein translocase subunit SecD [K12257]
- AL072_11940: preprotein translocase subunit SecF [K03074]
- AL072_01540: preprotein translocase subunit SecE [K03073]
- AL072_12885: preprotein translocase subunit SecG [K03075]
- AL072_01375: preprotein translocase subunit SecY [K03076]
- AL072_11930: preprotein translocase subunit YajC [K03210]
- AL072_01770: hypothetical protein [K03217]
- AL072_02260: preprotein translocase subunit SecA [K03070; EC 7.4.2.8]
- AL072_00440: cell division protein FtsY [K03110]
- AL072_04575: preprotein translocase subunit SecB [K03071]
- AL072_01810: RNA-binding protein [K03106; EC 3.6.5.4]
- AL072_07660: hypothetical protein [K03116]
- AL072_22570: preprotein translocase subunit TatA [K03116]
- AL072_22575: preprotein translocase subunit TatB [K03117]
- AL072_22580: preprotein translocase subunit TatC [K03118]
- AL072_10860: hypothetical protein [K11904]
- AL072_14725: hypothetical protein [K11904]
- AL072_16050: hypothetical protein [K11904]
- AL072_10855: hypothetical protein [K11903]
- AL072_16070: hypothetical protein [K11903]
- AL072_10780: hypothetical protein [K11906]
- AL072_03975: hypothetical protein [K11891]
- AL072_10770: type VI secretion protein [K11891]
- AL072_14715: hypothetical protein [K11891]
- AL072_16090: hypothetical protein [K11891]
- AL072_03970: flagellar motor protein MotB [K11892]
- AL072_10775: cell envelope biogenesis protein OmpA [K11892]
- AL072_14710: hypothetical protein [K11892]
- AL072_10850: AAA family ATPase [K11907]
- AL072_16085: AAA family ATPase [K11907]
- AL072_10870: hypothetical protein [K11913]

Compounds on the reference map, across all species
ATP
